Prostaglandin biosynthesis in Porphyridium purpureum

Class: Lipid metabolism. Proteins placed by automatic annotation (unreviewed entries).

Member: prostaglandin-E synthase (EC 5.3.99.3). Genes: FVE85_8157 (A0A5J4YNX9)
  prostaglandin H2 = prostaglandin E2 [RHEA:12893]
  prostaglandin H2 = (12S)-hydroxy-(5Z,8E,10E)-heptadecatrienoate + malonaldehyde [RHEA:48644]
